Nucleotide salvage pathway in Corynebacterium jeikeium Cj30184 10
Subsystem of AGORA2 Corynebacterium jeikeium Cj30184 10, a genome-scale metabolic model of Corynebacterium jeikeium Cj30184 10, version 2.01. It holds 4 reactions and 4 genes.

- Adenine + 5-Phospho-alpha-D-ribose 1-diphosphate => AMP + Diphosphate in the cytosol. Adenine Phosphoribosyltransferase (EC 2.4.2.7, 2.4.2.8), encoded by JQ45_RS10850. Rhea 16612; KEGG R00190; MetaNetX MNXR95482.
- Guanine + 5-Phospho-alpha-D-ribose 1-diphosphate => GMP + Diphosphate in the cytosol. Guanine Phosphoribosyltransferase (EC 2.4.2.22, 2.4.2.7, 2.4.2.8), encoded by JQ45_RS01135. Rhea 25427; KEGG R01229; MetaNetX MNXR100409.
- Hypoxanthine + 5-Phospho-alpha-D-ribose 1-diphosphate => IMP + Diphosphate in the cytosol. Hypoxanthine Phosphoribosyltransferase (Hypoxanthine) (EC 2.4.2.8), encoded by JQ45_RS01135. Rhea 17976; KEGG R01132; MetaNetX MNXR100752.
- 5-Phospho-alpha-D-ribose 1-diphosphate + uracil => Diphosphate + UMP in the cytosol. uracil phosphoribosyltransferase (EC 2.4.2.9), encoded by (JQ45_RS10735 or JQ45_RS07235) and JQ45_RS10735. KEGG R00966; MetaNetX MNXR105142.

Genes: JQ45_RS10850, JQ45_RS01135, JQ45_RS10735, JQ45_RS07235